Lipopolysaccharide Biosynthesis / Recycling in Flavisolibacter ginsengisoli DSM 18119
Subsystem of EMBL GEMs Flavisolibacter ginsengisoli DSM 18119, a genome-scale metabolic model of Flavisolibacter ginsengisoli DSM 18119. It holds 56 reactions and 23 genes.
The model file names no subsystems; reactions are grouped by the subsystem or pathway that their identifiers have in BiGG, VMH, KEGG or MetaCyc, so a group may be only a fragment of its pathway.

1. 3-deoxy -D-manno-octulosonic -acid 8-phosphate synthase, EC 2.5.1.55
   D-Arabinose 5-phosphate + H2O + Phosphoenolpyruvate -> 3-Deoxy-D-manno-octulosonate 8-phosphate + Phosphate  (cytosol)
   Genes: WP_072835019.1

2. 3-deoxy-manno-octulosonate-8-phosphatase, EC 3.1.3.45
   H2O + 3-Deoxy-D-manno-octulosonate 8-phosphate -> 3-Deoxy-D-manno-2-octulosonate + Phosphate  (cytosol)
   Genes: WP_072834606.1

3. 3-deoxy-manno-octulosonate cytidylyltransferase, EC 2.7.7.38
   CTP + 3-Deoxy-D-manno-2-octulosonate -> CMP-3-deoxy-D-manno-octulosonate + Diphosphate  (cytosol)
   Genes: WP_072834705.1

4. 3-deoxy-D-manno-octulosonic acid transferase, EC 2.4.99.12
   CMP-3-deoxy-D-manno-octulosonate + 2,3,2'3'-Tetrakis(beta-hydroxymyristoyl)-D-glucosaminyl-1,6-beta-D-glucosamine 1,4'-bisphosphate -> CMP + H+ + KDO-lipid IV(A)  (cytosol)
   Genes: WP_084080184.1

5. 3-deoxy-D-manno-octulosonic acid transferase, EC 2.4.99.13
   CMP-3-deoxy-D-manno-octulosonate + KDO-lipid IV(A) -> CMP + H+ + KDO(2)-lipid IV(A)  (cytosol)
   Genes: WP_084080184.1

6. Endotoxin Synthesis (lauroyl transferase), EC 2.3.1.241
   Dodecanoyl-ACP (n-C12:0ACP) + KDO(2)-lipid IV(A) -> Acyl carrier protein + KDO(2)-lipid IV(A) with laurate  (cytosol)

7. UDP-N-acetylglucosamine acyltransferase, EC 2.3.1.129
   (R)-3-Hydroxytetradecanoyl-[acyl-carrier protein] + UDP-N-acetyl-D-glucosamine <-> Acyl carrier protein + UDP-3-O-(3-hydroxytetradecanoyl)-N-acetylglucosamine  (cytosol)
   Genes: WP_072835609.1 or (WP_072835589.1 and WP_072835609.1)

8. UDP-2-N-acetylglucose-2,3-diamine acyltransferase
   (R)-3-Hydroxytetradecanoyl-[acyl-carrier protein] + UDP-2-N-acetylglucose-2,3-diamine <-> Acyl carrier protein + H+ + UDP-3-N-(3-hydroxytetradecanoyl)-2-N-acetylglucosediamine  (cytosol)
   Genes: WP_072835609.1

9. UDP-3-N-2-N-acetylglucosediamine deacetylase
   H2O + UDP-3-N-(3-hydroxytetradecanoyl)-2-N-acetylglucosediamine -> Acetate + UDP-3-N-(3-hydroxytetradecanoyl)-glucose-2,3-diamine  (cytosol)

10. UDP-3-N-(3-hydroxymyristoyl)glucosediamine 2-N-acyltransferase
   (R)-3-Hydroxytetradecanoyl-[acyl-carrier protein] + UDP-3-N-(3-hydroxytetradecanoyl)-glucose-2,3-diamine -> Acyl carrier protein + H+ + UDP-2,3-bis(3-hydroxytetradecanoyl)glucosediamine  (cytosol)
   Genes: WP_072834173.1

11. Lipid A disaccaride synthase (glucosediaminyl)
   2,3-Bis(3-hydroxytetradecanoyl)-beta-D-glucosediamine 1-phosphate + UDP-2,3-bis(3-hydroxytetradecanoyl)glucosediamine -> H+ + UDP + Lipid A Disaccharide (glucosediaminyl)  (cytosol)
   Genes: WP_072836878.1

12. Tetraacyldisaccharide 4'kinase (glucosediaminyl)
   ATP + Lipid A Disaccharide (glucosediaminyl) -> ADP + H+ + 2,3,2'3'-Tetrakis(beta-hydroxymyristoyl)-D-glucosaminyl-1,6-beta-D-glucosediaminyl 1,4'-bisphosphate  (cytosol)

13. 3-deoxy-D-manno-octulosonic acid transferase (glucosediaminyl)
   CMP-3-deoxy-D-manno-octulosonate + 2,3,2'3'-Tetrakis(beta-hydroxymyristoyl)-D-glucosaminyl-1,6-beta-D-glucosediaminyl 1,4'-bisphosphate -> CMP + H+ + KDO-lipid IV(A) (glucosediaminyl)  (cytosol)

14. 3-deoxy-D-manno-octulosonic acid transferase (glucosediaminyl)
   CMP-3-deoxy-D-manno-octulosonate + KDO-lipid IV(A) (glucosediaminyl) -> CMP + H+ + KDO(2)-lipid IV(A) (glucosediaminyl)  (cytosol)

15. Endotoxin Synthesis (lauroyl transferase) (glucosediaminyl)
   Dodecanoyl-ACP (n-C12:0ACP) + KDO(2)-lipid IV(A) (glucosediaminyl) -> Acyl carrier protein + KDO(2)-lipid IV(A) with laurate (glucosediaminyl)  (cytosol)

16. Endotoxin Synthesis (myristoyl transferase) (glucosediaminyl)
   Myristoyl-ACP (n-C14:0ACP) + KDO(2)-lipid IV(A) with laurate (glucosediaminyl) -> Acyl carrier protein + KDO(2)-lipid (A) (glucosediaminyl)  (cytosol)

17. Heptosyltransferase I (LPS core synthesis) (glucosediaminyl)
   ADP-L-glycero-D-manno-heptose + KDO(2)-lipid (A) (glucosediaminyl) -> ADP + H+ + Heptosyl-kdo2-lipidA (glucosediaminyl)  (cytosol)

18. Heptosyltransferase II (LPS core synthesis) (glucosediaminyl)
   ADP-L-glycero-D-manno-heptose + Heptosyl-kdo2-lipidA (glucosediaminyl) -> ADP + H+ + Heptosyl-heptosyl-kdo2-lipidA (glucosediaminyl)  (cytosol)
   Genes: WP_072836300.1

19. Glucosyltransferase (LPS core synthesis) (glucosediamine) (glucosyl-(1->4Hep1)-heptosyl-(1->3)-heptosyl-(1->5)-kdo2-lipidA)
   UDPglucose + Heptosyl-heptosyl-kdo2-lipidA (glucosediaminyl) -> H+ + UDP + Glucosyl-heptosyl-heptosyl-kdo2-lipidA (glucosediamine)  (cytosol)
   Genes: WP_072837000.1

20. Heptosyltransferase (LPS core synthesis) (glucosediamine) (heptosyl-(1->3Hep2)-glucosyl-(1->4Hep1)-heptosyl-(1->3)-heptosyl-(1->5)-kdo2-lipidA)
   ADP-L-glycero-D-manno-heptose + Glucosyl-heptosyl-heptosyl-kdo2-lipidA (glucosediamine) -> ADP + H+ + Heptosyl-glucosyl-heptosyl-heptosyl-kdo2-lipidA (glucosediamine)  (cytosol)

21. Geobacter metallireucens modelified lipid A transport via ABC system (periplasm)
   ATP [cytosol] + H2O [cytosol] + Heptosyl-glucosyl-heptosyl-heptosyl-kdo2-lipidA (glucosediamine) [cytosol] -> ADP [cytosol] + H+ [cytosol] + Phosphate [cytosol] + Heptosyl-glucosyl-heptosyl-heptosyl-kdo2-lipidA (glucosediamine) [periplasm]
   Genes: WP_072834178.1

22. 4-amino-4-deoxy-L-arabinotransferase (LPS lipid A modification, periplasmic face of membrane))
   Undecaprenyl phosphate-4-amino-4-deoxy-L-arabinose + Heptosyl-glucosyl-heptosyl-heptosyl-kdo2-lipidA (glucosediamine) -> Undecaprenyl phosphate + 4-Amino-4-deoxy-L-arabinose modified core oligosaccharide lipid A (G. metallireducens, variant 2)  (periplasm)
   Genes: WP_084080063.1

23. G. metallireducens core lipid A transport via ABC system (periplasm to extracellular)
   ATP [cytosol] + H2O [cytosol] + 4-Amino-4-deoxy-L-arabinose modified core oligosaccharide lipid A (G. metallireducens, variant 2) [periplasm] -> ADP [cytosol] + H+ [cytosol] + Phosphate [cytosol] + 4-Amino-4-deoxy-L-arabinose modified core oligosaccharide lipid A (G. metallireducens, variant 2) [extracellular space]

24. Undecaprenyl phosphate transport (cytoplasm to periplasm)
   Undecaprenyl phosphate [periplasm] -> Undecaprenyl phosphate [cytosol]

25. Galactosyltransferase LPS O antigen biosynthesis
   Undecaprenyl phosphate + UDPgalactose -> UMP + Undecaprenyl-diphosphate-galactose  (cytosol)

26. Rhamnosyl transferase LPS O antigen biosynthesis
   DTDP-L-rhamnose + Undecaprenyl-diphosphate-galactose -> DTDP + H+ + Undecaprenyl-diphosphate-galactose-rhamnose  (cytosol)

27. Mannosyl transferase LPS O antigen biosynthesis
   GDP-D-mannose + Undecaprenyl-diphosphate-galactose-rhamnose -> GDP + H+ + Undecaprenyl-diphosphate-galactose-rhamnose-mannose  (cytosol)

28. Abequosyl transferase LPS O antigen biosynthesis
   Undecaprenyl-diphosphate-galactose-rhamnose-mannose + CDP-abequose -> CDP + H+ + Undecaprenyl diphosphate galactose-rhamnose-mannose-abequose  (cytosol)

29. UDP-N-2,N-3-di-(3-hydroxyacyl)glucosediamine pyrophosphatase
   H2O + UDP-2,3-bis(3-hydroxytetradecanoyl)glucosediamine -> 2 H+ + UMP + 2,3-Bis(3-hydroxytetradecanoyl)-beta-D-glucosediamine 1-phosphate  (cytosol)
   Genes: WP_072836393.1

30. UDP-3-O-acetylglucosamine deacetylase, EC 3.5.1.108
   H2O + UDP-3-O-(3-hydroxytetradecanoyl)-N-acetylglucosamine -> Acetate + UDP-3-O-(3-hydroxytetradecanoyl)-D-glucosamine  (cytosol)
   Genes: WP_072835651.1

31. UDP-3-O-(3-hydroxymyristoyl)glucosamine acyltransferase, EC 2.3.1.191
   (R)-3-Hydroxytetradecanoyl-[acyl-carrier protein] + UDP-3-O-(3-hydroxytetradecanoyl)-D-glucosamine -> Acyl carrier protein + H+ + UDP-2,3-bis(3-hydroxytetradecanoyl)glucosamine  (cytosol)
   Genes: WP_072834173.1

32. Lipid A disaccaride synthase, EC 2.4.1.182
   2,3-Bis(3-hydroxytetradecanoyl)-beta-D-glucosaminyl 1-phosphate + UDP-2,3-bis(3-hydroxytetradecanoyl)glucosamine -> H+ + Lipid A Disaccharide + UDP  (cytosol)
   Genes: WP_072836878.1

33. Tetraacyldisaccharide 4'kinase, EC 2.7.1.130
   ATP + Lipid A Disaccharide -> ADP + H+ + 2,3,2'3'-Tetrakis(beta-hydroxymyristoyl)-D-glucosaminyl-1,6-beta-D-glucosamine 1,4'-bisphosphate  (cytosol)
   Genes: WP_072834949.1

34. UDP-sugar hydrolase, EC 3.6.1.54
   H2O + UDP-2,3-bis(3-hydroxytetradecanoyl)glucosamine -> 2 H+ + 2,3-Bis(3-hydroxytetradecanoyl)-beta-D-glucosaminyl 1-phosphate + UMP  (cytosol)
   Genes: WP_072836393.1

35. Endotoxin Synthesis (myristoyl transferase), EC 2.3.1.243
   KDO(2)-lipid IV(A) with laurate + Myristoyl-ACP (n-C14:0ACP) -> Acyl carrier protein + KDO(2)-lipid (A)  (cytosol)

36. Heptosyltransferase I (LPS core synthesis), EC 2.4
   ADP-L-glycero-D-manno-heptose + KDO(2)-lipid (A) -> ADP + H+ + Heptosyl-kdo2-lipidA  (cytosol)

37. Heptosyltransferase II (LPS core synthesis), EC 2
   ADP-L-glycero-D-manno-heptose + Heptosyl-kdo2-lipidA -> ADP + H+ + Heptosyl-heptosyl-kdo2-lipidA  (cytosol)
   Genes: WP_072836300.1

38. Glucosyltransferase (LPS core synthesis) (glucosyl-(1->4Hep1)-heptosyl-(1->3)-heptosyl-(1->5)-kdo2-lipidA)
   Heptosyl-heptosyl-kdo2-lipidA + UDPglucose -> H+ + UDP + Glucosyl-heptosyl-heptosyl-kdo2-lipidA  (cytosol)
   Genes: WP_072837000.1

39. Heptosyltransferase (LPS core synthesis) (heptosyl-(1->3Hep2)-glucosyl-(1->4Hep1)-heptosyl-(1->3)-heptosyl-(1->5)-kdo2-lipidA)
   ADP-L-glycero-D-manno-heptose + Glucosyl-heptosyl-heptosyl-kdo2-lipidA -> ADP + H+ + Heptosyl-glucosyl-heptosyl-heptosyl-kdo2-lipidA  (cytosol)

40. Geobacter metallireucens modelified lipid A transport via ABC system (periplasm)
   ATP [cytosol] + H2O [cytosol] + Heptosyl-glucosyl-heptosyl-heptosyl-kdo2-lipidA [cytosol] -> ADP [cytosol] + H+ [cytosol] + Phosphate [cytosol] + Heptosyl-glucosyl-heptosyl-heptosyl-kdo2-lipidA [periplasm]
   Genes: WP_072834178.1

41. 4-amino-4-deoxy-L-arabinotransferase (LPS lipid A modification, periplasmic face of membrane))
   Undecaprenyl phosphate-4-amino-4-deoxy-L-arabinose + Heptosyl-glucosyl-heptosyl-heptosyl-kdo2-lipidA -> Undecaprenyl phosphate + 4-Amino-4-deoxy-L-arabinose modified core oligosaccharide lipid A (G. metallireducens, variant 1)  (periplasm)
   Genes: WP_084080063.1

42. G. metallireducens core lipid A transport via ABC system (periplasm to extracellular)
   ATP [cytosol] + H2O [cytosol] + 4-Amino-4-deoxy-L-arabinose modified core oligosaccharide lipid A (G. metallireducens, variant 1) [periplasm] -> ADP [cytosol] + H+ [cytosol] + Phosphate [cytosol] + 4-Amino-4-deoxy-L-arabinose modified core oligosaccharide lipid A (G. metallireducens, variant 1) [extracellular space]

43. Lipid A transport via ABC system (periplasm)
   ATP [cytosol] + H2O [cytosol] + KDO(2)-lipid (A) [cytosol] -> ADP [cytosol] + H+ [cytosol] + Phosphate [cytosol] + KDO(2)-lipid (A) [periplasm]
   Genes: WP_072834178.1 or WP_072834980.1

44. Phosphoethanolamine transferase (c-C16:1)
   KDO(2)-lipid (A) + Phosphatidylethanolamine (dihexadec-9enoyl, n-C16:1) -> 1,2-Diacyl-sn-glycerol (dihexadec-9-enoyl, n-C16:1) + Phosphoethanolamine KDO(2)-lipid (A)  (periplasm)

45. Phosphoethanolamine lipid A transport via vector (periplasm to extracellular)
   Phosphoethanolamine KDO(2)-lipid (A) [periplasm] -> Phosphoethanolamine KDO(2)-lipid (A) [extracellular space]

46. Phosphoethanolamine transferase (c-C16:1)
   KDO(2)-lipid (A) + Phosphatidylethanolamine (dioctadec-11-enoyl, n-C18:1) -> 1,2-Diacyl-sn-glycerol (dioctadec-11-enoyl, n-C18:1) + Phosphoethanolamine KDO(2)-lipid (A)  (periplasm)

47. Sedoheptulose 7-phosphate isomerase, EC 5.3.1.28
   Sedoheptulose 7-phosphate -> D-Glycero-D-manno-heptose 7-phosphate  (cytosol)
   Genes: WP_072834361.1

48. D-glycero-D-manno-heptose 7-phosphate kinase
   ATP + D-Glycero-D-manno-heptose 7-phosphate -> ADP + D-Glycero-D-manno-heptose 1,7-bisphosphate + H+  (cytosol)
   Genes: WP_072834658.1 or WP_072836490.1

49. D-glycero-D-manno-heptose 1,7-bisphosphate phosphatase
   D-Glycero-D-manno-heptose 1,7-bisphosphate + H2O -> D-Glycero-D-manno-heptose 1-phosphate + Phosphate  (cytosol)

50. D-glycero-D-manno-hepose 1-phosphate adenyltransferase, EC 2.7.7.70
   ATP + D-Glycero-D-manno-heptose 1-phosphate + H+ -> ADP-D-glycero-D-manno-heptose + Diphosphate  (cytosol)
   Genes: WP_072834658.1 or WP_072836490.1

51. ADP-D-glycero-D-manno-heptose epimerase, EC 5.1.3.20
   ADP-D-glycero-D-manno-heptose -> ADP-L-glycero-D-manno-heptose  (cytosol)

52. UDP-N-acetylglucosamine 3-dehydrogenase, NAD-dependent
   NAD+ + UDP-N-acetyl-D-glucosamine <-> H+ + NADH + UDP-2-acetamido-2-deoxy-alpha-D-ribo-hexopyranos-3-ulose  (cytosol)
   Genes: WP_072833803.1

53. UDP-2-acetamido-2-deoxy-alpha-D-ribo-hexopyranos-3-ulose 3-aminotransferase
   L-Glutamate + UDP-2-acetamido-2-deoxy-alpha-D-ribo-hexopyranos-3-ulose <-> 2-Oxoglutarate + UDP-2-N-acetylglucose-2,3-diamine  (cytosol)
   Genes: WP_072836446.1

54. UDP-4''-ketopentose:UDP-4-amino-4-deoxy-L-arabinose aminotransferase, EC 2.6.1.87
   L-Glutamate + UDP-4-keto-pyranose <-> 2-Oxoglutarate + Uridine 5''-diphospho-{beta}-4-deoxy-4-amino-L-arabinose  (cytosol)
   Genes: WP_072834284.1 or WP_072834783.1

55. UDP-glucuronate C-4'' decarboxylase, EC 1.1.1.305
   NAD+ + UDP-D-glucuronate -> CO2 + NADH + UDP-4-keto-pyranose  (cytosol)

56. Transport (cytoplasm to periplasm)
   Undecaprenyl phosphate-4-amino-4-deoxy-L-arabinose [cytosol] -> Undecaprenyl phosphate-4-amino-4-deoxy-L-arabinose [periplasm]